Heparan sulfate biosynthesis in Piaya cayana

Class: Glycan metabolism. Proteins placed by automatic annotation (unreviewed entries).

Member: [heparan sulfate]-glucosamine N-sulfotransferase (EC 2.8.2.8). Genes: Ndst1 (PIACAY_R01524, A0A850X1H0)
  alpha-D-glucosaminyl-[heparan sulfate](n) + 3'-phosphoadenylyl sulfate = N-sulfo-alpha-D-glucosaminyl-[heparan sulfate](n) + adenosine 3',5'-bisphosphate + 2 H(+) [RHEA:21980]
Member: protein xylosyltransferase (EC 2.4.2.26). Genes: Xylt1 (PIACAY_R03712, A0A850X7G8), Xylt2 (PIACAY_R05098, A0A850XF82)
  L-seryl-[protein] + UDP-alpha-D-xylose = 3-O-(beta-D-xylosyl)-L-seryl-[protein] + UDP + H(+) [RHEA:50192]
Other members. Genes: Ndst2 (PIACAY_R08671, A0A850XED5)
